MapMan bin: Protein homeostasis > ubiquitin-proteasome system > 26S proteasome > regulation
Species: Asparagus officinalis
Database: MapMan bin assignment (PLAZA 5.0)
Identifier: 19.2.5.3
Parent bin: Protein homeostasis > ubiquitin-proteasome system > 26S proteasome
Child terms with annotated genes: Protein homeostasis > ubiquitin-proteasome system > 26S proteasome > regulation > regulatory protein (PTRE1) (1)

Protein homeostasis > ubiquitin-proteasome system > 26S proteasome > regulation > regulatory protein (PTRE1) (1):
evm.TU.AsparagusV1_08.2635.V1.1
